Pyruvate fermentation in Marinifilum breve

Class: Fermentation. Proteins placed by automatic annotation (unreviewed entries).

Sub-pathway: formate from pyruvate
Step 1 of 1: formate C-acetyltransferase (EC 2.3.1.54). Genes: pflB (DF185_05865, A0A2V4A486)
  formate + acetyl-CoA = pyruvate + CoA [RHEA:11844]
